Phosphatidylinositol phosphate biosynthesis in Actinomyces bowdenii

Class: Phospholipid metabolism. Proteins placed by automatic annotation (unreviewed entries).

Member. Genes: EII10_11470 (A0A3P1URN4)
  a CDP-1,2-diacyl-sn-glycerol + 1D-myo-inositol 3-phosphate = a 1,2-diacyl-sn-glycero-3-phospho-(1D-myo-inositol-3-phosphate) + CMP + H(+) [RHEA:60504]
  1,2-di-(9Z-octadecenoyl)-sn-glycero-3-cytidine-5'-diphosphate + 1D-myo-inositol 3-phosphate = 1,2-di-(9Z-octadecenoyl)-sn-glycero-3-phospho-(1D-myo-inositol-3-phosphate) + CMP + H(+) [RHEA:61216]
